Organism: Brassica rapa

Inferred computationally, by protein orthology, from the curated rice pathway; names of forms and residue numbers follow that pathway's proteins.

Steps (the source gives no order; links and order are inferred where one step's product is used by another):

1. transport of OsEGT2 from cytosol to nucleus
Inputs: A05g509770.1_BraROA [cytosol]
Outputs: A05g509770.1_BraROA [nucleoplasm]
Followed by: step 2, step 3

2. Interaction between OsEGT2 and OsGXM
Inputs: A05g509770.1_BraROA + Homologues of OsGXM
Outputs: OsEGT2-OsGXM
Takes place in: nucleoplasm
Where:
  Homologues of OsGXM = any of A05p032140.1_BraROA, A09p041890.1_BraROA
  OsEGT2-OsGXM = complex of A05g509770.1_BraROA, Homologues of OsGXM

3. Oligomerization of OsEGT2
Inputs: 8 A05g509770.1_BraROA
Outputs: EGT2TF complex
Takes place in: nucleoplasm
Where:
  EGT2TF complex = complex of 8 A05g509770.1_BraROA

4. Expression of OsDrAp2
Outputs: Homologues of OsDrAp2
Takes place in: nucleoplasm
Where:
  Homologues of OsDrAp2 = any of A01p053260.1_BraROA, A03p039750.1_BraROA, A05p047040.1_BraROA, A10p035960.1_BraROA

5. phosphorylation of OsEGT2
Inputs: A05g509770.1_BraROA + ATP
Outputs: ADP + phospho-A05g509770.1_BraROA + H+
Takes place in: cytosol
Enzyme or catalyst: Homologues of CPK3 [plasma membrane], obsolete calcium-dependent protein kinase activity
Where:
  phospho-A05g509770.1_BraROA: with O-phospho-L-serine
  Homologues of CPK3 = any of CPK3 (A03p051950.1_BraROA), CPK3 (A09p057320.1_BraROA), CPK3 (A04p009360.1_BraROA)

6. cell wall loosening by expansins
Inputs: Cell Wall Martix [plant-type cell wall]
Outputs: XXXG xyloglucan [Golgi lumen] + (1,4-beta-D-glucan) [plant-type cell wall]
Enzyme or catalyst: Homologues of OsEXPA3 [extracellular region], structural constituent of cell wall
Where:
  XXXG xyloglucan = XXXG xylogulcan
  Homologues of OsEXPA3 = any of OsEXPA3 (A03p033220.1_BraROA), OsEXPA3 (A08p046430.1_BraROA)

7. Expression of OsEGT1
Outputs: Homologues of OsEGT1
Takes place in: nucleoplasm
Where:
  Homologues of OsEGT1 = any of OsEGT1 (A10p007560.1_BraROA), OsEGT1 (A08p007000.1_BraROA), OsEGT1 (A07p003310.1_BraROA)

Members (sub-pathways included) (31): A01g511570.1_BraROA, A01p053260.1_BraROA, A01p054160.1_BraROA, A01p054980.1_BraROA, A02p006590.1_BraROA, A03p033220.1_BraROA, A03p039750.1_BraROA, A03p049220.1_BraROA, A03p051950.1_BraROA, A04p009360.1_BraROA, A04p026890.1_BraROA, A05g509770.1_BraROA, A05g510380.1_BraROA, A05p032140.1_BraROA, A05p047040.1_BraROA, A05p048510.1_BraROA, A05p055080.1_BraROA, A06g502110.1_BraROA, A06p041910.1_BraROA, A07p003310.1_BraROA, A07p024410.1_BraROA, A08p007000.1_BraROA, A08p046430.1_BraROA, A09p007580.1_BraROA, A09p016950.1_BraROA, A09p041890.1_BraROA, A09p057320.1_BraROA, A09p073100.1_BraROA, A09p079590.1_BraROA, A10p007560.1_BraROA, A10p035960.1_BraROA
Oryza sativa Japonica Group genes: CPK13, CPK5, RBOHE, RBOHF

Name of the pathway: Root angle formation: elongation and curvature response
Plant Reactome R-BRA-9916190; GO: gravitropism (GO:0009630)

Part of: Root gravitropism
Child pathways:
- Reactive oxygen species (ROS) homeostasis